Pentose phosphate pathway - Mumia qirimensis
KEGG pathway mqr00030
Organism: Mumia qirimensis (Prokaryotes > Bacteria > Actinomycetota > Mumia)
Derived from the reference map by orthology, which does not show that the pathway is active here.
Only part of this genome's gene assignments is listed here.
Class: Metabolism > Carbohydrate metabolism

Pentose phosphate pathway, oxidative phase, glucose-6P => ribulose-5P (module M00006, complete in this genome)
(1) beta-D-Glucose 6-phosphate => D-Glucono-1,5-lactone 6-phosphate. beta-D-Glucose 6-phosphate + NADP+ <=> D-Glucono-1,5-lactone 6-phosphate + NADPH + H+ (R02736, EC 1.1.1.363, 1.1.1.49). Catalysed by glucose-6-phosphate 1-dehydrogenase: zwf (AB3M34_12130), zwf (AB3M34_18165). Alternatively: beta-D-Glucose 6-phosphate + NAD+ <=> D-Glucono-1,5-lactone 6-phosphate + NADH + H+ (R10907, EC 1.1.1.363). Catalysed by glucose-6-phosphate 1-dehydrogenase: zwf.
(2) D-Glucono-1,5-lactone 6-phosphate => 6-Phospho-D-gluconate. D-Glucono-1,5-lactone 6-phosphate + H2O <=> 6-Phospho-D-gluconate (R02035, EC 3.1.1.31). Catalysed by 6-phosphogluconolactonase: pgl (AB3M34_12140).
(3) 6-Phospho-D-gluconate => D-Ribulose 5-phosphate. 6-Phospho-D-gluconate + NADP+ <=> D-Ribulose 5-phosphate + CO2 + NADPH + H+ (R01528, EC 1.1.1.44). Catalysed by 6-phosphogluconate dehydrogenase: gnd (AB3M34_00015), gndA (AB3M34_06990). Alternatively: 6-Phospho-D-gluconate + NAD+ <=> D-Ribulose 5-phosphate + CO2 + NADH + H+ (R10221, EC 1.1.1.343). Catalysed by 6-phosphogluconate dehydrogenase: gnd, gndA.

Pentose phosphate pathway (Pentose phosphate cycle) (module M00004, partly present)
(1) beta-D-Glucose 6-phosphate => D-Glucono-1,5-lactone 6-phosphate. Reaction R02736 (zwf), as in step 1 of module M00006. Alternatively: Reaction R10907 (zwf), as in step 1 of module M00006.
(2) D-Glucono-1,5-lactone 6-phosphate => 6-Phospho-D-gluconate. Reaction R02035 (pgl), as in step 2 of module M00006.
(3) 6-Phospho-D-gluconate => D-Ribulose 5-phosphate. Reaction R01528 (gnd, gndA), as in step 3 of module M00006. Alternatively: Reaction R10221 (gnd, gndA), as in step 3 of module M00006.
(4) D-Ribulose 5-phosphate <=> D-Xylulose 5-phosphate (R01529, EC 5.1.3.1). Catalysed by ribulose-phosphate 3-epimerase: rpe (AB3M34_10315).
(5) From the product of step 3: D-Ribulose 5-phosphate <=> D-Ribose 5-phosphate. Reaction R01056.
(6) D-Ribose 5-phosphate + D-Xylulose 5-phosphate <=> Sedoheptulose 7-phosphate + D-Glyceraldehyde 3-phosphate. Reaction R01641.
(7) Sedoheptulose 7-phosphate + D-Glyceraldehyde 3-phosphate <=> D-Erythrose 4-phosphate + D-Fructose 6-phosphate (R08575, EC 2.2.1.2). Catalysed by transaldolase: tal (AB3M34_12120).
(8) D-Erythrose 4-phosphate + D-Xylulose 5-phosphate <=> D-Fructose 6-phosphate + D-Glyceraldehyde 3-phosphate. Reaction R01067.
(9) D-Fructose 6-phosphate <=> alpha-D-Glucose 6-phosphate. alpha-D-Glucose 6-phosphate <=> D-Fructose 6-phosphate (R13199, EC 5.3.1.9). Catalysed by glucose-6-phosphate isomerase: AB3M34_12125.
(10) alpha-D-Glucose 6-phosphate <=> beta-D-Glucose 6-phosphate (R02739, EC 5.3.1.9). Catalysed by glucose-6-phosphate isomerase: AB3M34_12125.

Formaldehyde assimilation, ribulose monophosphate pathway (module M00345, partly present)
(1) D-Ribulose 5-phosphate + Formaldehyde <=> D-arabino-Hex-3-ulose 6-phosphate. Reaction R05338.
(2) D-arabino-Hex-3-ulose 6-phosphate <=> D-Fructose 6-phosphate. Reaction R05339.
(3) D-Fructose 6-phosphate => D-Fructose 1,6-bisphosphate. ATP + D-Fructose 6-phosphate <=> ADP + D-Fructose 1,6-bisphosphate (R00756, EC 2.7.1.11). Catalysed by ATP-dependent phosphofructokinase / diphosphate-dependent phosphofructokinase: AB3M34_09025.
(4) D-Fructose 1,6-bisphosphate <=> D-Glyceraldehyde 3-phosphate. D-Fructose 1,6-bisphosphate <=> Glycerone phosphate + D-Glyceraldehyde 3-phosphate (R01068, EC 4.1.2.13). Catalysed by fructose-bisphosphate aldolase, class II: fbaA (AB3M34_02280).

Further reactions
  D-Fructose 6-phosphate <=> D-Fructose 1,6-bisphosphate. Diphosphate + D-Fructose 6-phosphate <=> Orthophosphate + D-Fructose 1,6-bisphosphate (R00764, EC 2.7.1.90). Catalysed by ATP-dependent phosphofructokinase / diphosphate-dependent phosphofructokinase: AB3M34_09025.
  D-Fructose 1,6-bisphosphate => D-Fructose 6-phosphate. D-Fructose 1,6-bisphosphate + H2O <=> D-Fructose 6-phosphate + Orthophosphate (R00762, EC 3.1.3.11). Catalysed by fructose-1,6-bisphosphatase II: glpX (AB3M34_05810).
  alpha-D-Glucose 6-phosphate <=> beta-D-Fructose 6-phosphate (R02740, EC 5.3.1.9). Catalysed by glucose-6-phosphate isomerase: AB3M34_12125.
  alpha-D-Ribose 1-phosphate <=> D-Ribose 5-phosphate (R01057, EC 5.4.2.2). Catalysed by phosphoglucomutase: pgm (AB3M34_19780).
  2-Deoxy-D-ribose 5-phosphate <=> D-Glyceraldehyde 3-phosphate. 2-Deoxy-D-ribose 5-phosphate <=> D-Glyceraldehyde 3-phosphate + Acetaldehyde (R01066, EC 4.1.2.4). Catalysed by deoxyribose-phosphate aldolase: deoC (AB3M34_17880).

Modules complete in this genome
  Pentose phosphate pathway, oxidative phase, glucose-6P => ribulose-5P (M00006)
  Pentose phosphate pathway, non-oxidative phase, fructose-6P => ribose-5P (M00007)
